EMBL GEMs Sediminibacterium ginsengisoli DSM 22335: Transport, Outer Membrane
Organism: Sediminibacterium ginsengisoli DSM 22335
17 reactions and 7 genes.
The model file names no subsystems; reactions are grouped by the subsystem or pathway that their identifiers have in BiGG, VMH, KEGG or MetaCyc, so a group may be only a fragment of its pathway.

1. Ketogluconate transport via diffusion  extracellular to periplasm (2DHGLCNtex)
   2-Dehydro-D-gluconate [extracellular space] <=> 2-Dehydro-D-gluconate [periplasm]

2. 4-Hydroxybenzoate transport (extracellular) (4HBZtex)
   4-Hydroxybenzoate [extracellular space] <=> 4-Hydroxybenzoate [periplasm]
   Genes: WP_078830883.1 or WP_078832865.1

3. Arsenate transporter (extracellular to periplasm) (ASO4tex)
   Arsenate [extracellular space] <=> Arsenate [periplasm]
   Genes: WP_078830883.1 or WP_078832865.1

4. Deoxyadenosine transport via diffusion (extracellular to periplasm) (DADNtex)
   Deoxyadenosine [extracellular space] <=> Deoxyadenosine [periplasm]

5. Deoxycytidine transport via diffusion (extracellular to periplasm) (DCYTtex)
   Deoxycytidine [extracellular space] <=> Deoxycytidine [periplasm]

6. Deoxyuridine transport via diffusion (extracellular to periplasm) (DURItex)
   Deoxyuridine [extracellular space] <=> Deoxyuridine [periplasm]

7. Fe-enterobactin transport via ton system (extracellular) (FEENTERtonex)
   Fe-enterobactin [extracellular space] + H+ [periplasm] => H+ [cytosol] + Fe-enterobactin [periplasm]

8. Guanine transport via diffusion (extracellular to periplasm) (GUAtex)
   Guanine [extracellular space] <=> Guanine [periplasm]
   Genes: WP_078830883.1 or WP_078832865.1

9. 4-hydroxyphenylacetate transport via diffusion (extracellular to periplasm) (HPAtex)
   4-Hydroxyphenylacetate [extracellular space] <=> 4-Hydroxyphenylacetate [periplasm]
   Genes: WP_078832017.1

10. KDO(2)-lipid IV A transport via vector (periplasm to extracellular) (K2L4Atex)
   KDO(2)-lipid IV(A) [periplasm] => KDO(2)-lipid IV(A) [extracellular space]

11. Oxalate:Formate antiporter (extracellular to periplasm) (OXFOtex)
   Oxalate [extracellular space] <=> Oxalate [periplasm]
   Genes: WP_078830883.1 or WP_078832865.1

12. Protoheme transport irreversible out via diffusion (periplasm to extracellular) (PHEMEtiex)
   Protoheme [periplasm] => Protoheme [extracellular space]

13. Toluene  outer membrane porin transport (TOLtex)
   Toluene [extracellular space] <=> Toluene [periplasm]
   Genes: WP_078830883.1 or WP_078832865.1

14. Novobiocin transport via diffusion (extracellular to periplasm) (NOVBCNtex)
   Novobiocin [extracellular space] <=> Novobiocin [periplasm]
   Genes: none (spontaneous)

15. Novobiocin transport via TolC system (NOVBCNtpp)
   H+ [periplasm] + Novobiocin [periplasm] => H+ [cytosol] + Novobiocin [extracellular space]
   Genes: (WP_078830203.1 and WP_078830205.1 and WP_078831749.1) or (WP_078830203.1 and WP_078831748.1 and WP_078831749.1)

16. Rifampin transport via diffusion (extracellular to periplasm) (RFAMPtex)
   Rifampin [extracellular space] <=> Rifampin [periplasm]
   Genes: none (spontaneous)

17. Rifampin transport via TolC system (RFAMPtpp)
   H+ [periplasm] + Rifampin [periplasm] => H+ [cytosol] + Rifampin [extracellular space]
   Genes: (WP_078830203.1 and WP_078830205.1 and WP_078831749.1) or (WP_078830203.1 and WP_078831748.1 and WP_078831749.1)

Genes: WP_078830883.1, WP_078832865.1, WP_078832017.1, WP_078830203.1, WP_078830205.1, WP_078831749.1, WP_078831748.1